ABC transporters - Neisseria macacae
KEGG pathway nmb02010
Organism: Neisseria macacae (Prokaryotes > Bacteria > Betaproteobacteria > Neisseria)
Genes are placed on KEGG's reference pathway by orthology. The organism may not use every step.
Only part of this genome's gene assignments is listed here.
Class: Environmental Information Processing > Membrane transport

Interactions and regulation (reference wiring, genes placed by orthology)
Sulfate/Thiosulfate is linked to the complex of MON40_07155 [cysA] + cysW + cysT (relation type not given).
Thiamine is linked to the complex of MON40_13315 [thiQ] + MON40_00065 [thiB] (relation type not given).
L-Cystine is linked to the complex of MON40_08455 [tcyB] + MON40_08460 [tcyA] (relation type not given).
Lipoprotein is linked to lolD (relation type not given).
Putrescine is linked to the complex of MON40_07050 [potI] + potA (relation type not given).
Lipopolysaccharide is linked to the complex of lptB + lptG + lptF (relation type not given).
Betaine/Choline/L-Proline is linked to MON40_04625 [opuA] (relation type not given).
D-Methionine is linked to MON40_03370 [metN] (relation type not given).
Oligopeptide is linked to the complex of oppC + oppB (relation type not given).
Phospholipid is linked to the complex of mlaE + MON40_01580 [mlaC] + mlaD (relation type not given).

Genes
MON40_07155: sulfate/molybdate ABC transporter ATP-binding protein [K02045; EC 7.3.2.3]
cysT (MON40_07165): sulfate/thiosulfate transport system permease protein [K02046]
cysW (MON40_07160): sulfate/thiosulfate transport system permease protein [K02047]
MON40_13315: ABC transporter ATP-binding protein [K02062; EC 7.6.2.15]
MON40_00065: thiamine ABC transporter substrate-binding protein [K02064]
mlaE (MON40_01590): phospholipid/cholesterol/gamma-HCH transport system permease protein [K02066]
mlaD (MON40_01585): phospholipid/cholesterol/gamma-HCH transport system substrate-binding protein [K02067]
MON40_03370: methionine ABC transporter ATP-binding protein [K02071]
MON40_08460: amino acid ABC transporter substrate-binding protein [K02424]
MON40_03180: MacB family efflux pump subunit [K05685; EC 7.6.2.-]
MON40_04625: ABC transporter ATP-binding protein [K05847; EC 7.6.2.9]
lptB (MON40_02595): LPS export ABC transporter ATP-binding protein [K06861; EC 7.5.2.5]
lptF (MON40_04275): lipopolysaccharide export system permease protein [K07091]
MON40_01580: phospholipid-binding protein MlaC [K07323]
lolD (MON40_06885): lipoprotein-releasing system ATP-binding protein [K09810; EC 7.6.2.-]
ftsX (MON40_01170): cell division transport system permease protein [K09811]
ftsE (MON40_01165): cell division transport system ATP-binding protein [K09812]
MON40_08455: amino acid ABC transporter permease [K10009]
MON40_07050: ABC transporter permease subunit [K11074]
potA (MON40_07060): polyamine ABC transporter ATP-binding protein [K11076; EC 7.6.2.16]
msbA (MON40_11280): lipid A export permease/ATP-binding protein MsbA [K11085; EC 7.5.2.6]
lptG (MON40_04270): lipopolysaccharide export system permease protein [K11720]
oppB (MON40_01030): oligopeptide transport system permease protein [K15581]
oppC (MON40_01025): oligopeptide transport system permease protein [K15582]
MON40_00050: ABC transporter ATP-binding protein/permease [K18893]
MON40_04670: lincosamide and streptogramin A transport system ATP-binding/permease protein [K19350]
MON40_12715: sulfate ABC transporter substrate-binding protein [K23163]
